L-proline biosynthesis in Faecalibacillus intestinalis

Class: Amino-acid biosynthesis. Proteins placed by automatic annotation (unreviewed entries).

Sub-pathway: L-glutamate 5-semialdehyde from L-glutamate
Step 1 of 2: glutamate 5-kinase (EC 2.7.2.11). Genes: proB (C7U54_03525, A0A2T3G5C1)
  L-glutamate + ATP = L-glutamyl 5-phosphate + ADP [RHEA:14877]
Step 2 of 2: glutamate-5-semialdehyde dehydrogenase (EC 1.2.1.41). Genes: proA (C7U54_03530, A0A2T3G5N0)
  L-glutamate 5-semialdehyde + phosphate + NADP(+) = L-glutamyl 5-phosphate + NADPH + H(+) [RHEA:19541]

Sub-pathway: L-proline from L-glutamate 5-semialdehyde
Step 1 of 1: pyrroline-5-carboxylate reductase (EC 1.5.1.2). Genes: proC (C7U54_05425, A0A2T3G4M6)
  L-proline + NAD(+) = (S)-1-pyrroline-5-carboxylate + NADH + 2 H(+) [RHEA:14105]
  L-proline + NADP(+) = (S)-1-pyrroline-5-carboxylate + NADPH + 2 H(+) [RHEA:14109]
